Pathway: Monobactam biosynthesis - Eubacterium maltosivorans
KEGG pathway emt00261
Organism: Eubacterium maltosivorans (Prokaryotes > Bacteria > Clostridia > Eubacterium)
Genes are placed on KEGG's reference pathway by orthology. The organism may not use every step.
Class: Metabolism > Biosynthesis of other secondary metabolites

## Reactions
  L-Aspartate => 4-Phospho-L-aspartate. ATP + L-Aspartate <=> ADP + 4-Phospho-L-aspartate (R00480, EC 2.7.2.4). Catalysed by aspartate kinase: CPZ25_007905, CPZ25_020400.
  Pyruvate + L-Aspartate 4-semialdehyde => (2S,4S)-4-Hydroxy-2,3,4,5-tetrahydrodipicolinate. L-Aspartate 4-semialdehyde + Pyruvate <=> (2S,4S)-4-Hydroxy-2,3,4,5-tetrahydrodipicolinate + H2O (R10147, EC 4.3.3.7). Catalysed by 4-hydroxy-tetrahydrodipicolinate synthase: CPZ25_020415, CPZ25_015370, CPZ25_002260.
  (2S,4S)-4-Hydroxy-2,3,4,5-tetrahydrodipicolinate => 2,3,4,5-Tetrahydrodipicolinate. 2,3,4,5-Tetrahydrodipicolinate + NAD+ + H2O <=> (2S,4S)-4-Hydroxy-2,3,4,5-tetrahydrodipicolinate + NADH + H+ (R04198, EC 1.17.1.8). Catalysed by 4-hydroxy-tetrahydrodipicolinate reductase: CPZ25_020410.
  (2S,4S)-4-Hydroxy-2,3,4,5-tetrahydrodipicolinate => 2,3,4,5-Tetrahydrodipicolinate. 2,3,4,5-Tetrahydrodipicolinate + NADP+ + H2O <=> (2S,4S)-4-Hydroxy-2,3,4,5-tetrahydrodipicolinate + NADPH + H+ (R04199, EC 1.17.1.8). Catalysed by 4-hydroxy-tetrahydrodipicolinate reductase: CPZ25_020410.

## Other genes on the map
  CPZ25_020420: aspartate-semialdehyde dehydrogenase [K00133; EC 1.2.1.11]
